Secondary metabolism > betaines > glycinebetaine biosynthesis > betaine-aldehyde dehydrogenase
Carpinus fangiana, MapMan bin assignment (PLAZA 5.0)

Identifier: 9.3.1.2
Parent bin: Secondary metabolism > betaines > glycinebetaine biosynthesis

Genes assigned to this bin (1):
- Cfa019065
